Phenylalanine, tyrosine and tryptophan biosynthesis in Streptococcus koreensis
Subsystem of 2382163.3 (emmamglass/ProbioticsAndWomensHealth), a genome-scale metabolic model of Streptococcus koreensis. It holds 19 reactions and 26 genes.
The model file names no subsystems; reactions are grouped by the subsystem or pathway that their identifiers have in BiGG, VMH, KEGG or MetaCyc, so a group may be only a fragment of its pathway.
Identifiers like ski:D7D50_07130 are KEGG genes, often of other species, which seem to stand in for this genome's matching genes.

reaction | equation | compartment | EC | gene rule | PMID
rxn27110_c: Shikimate 5-Dehydrogenase | Shikimate + NADP ⇌ 3-Dehydroshikimate + NADPH + H+ | cytosol | 1.1.1.25, 1.1.1.282 | ski:D7D50_07130 or puv:PUV_21100 | -
rxn30580_c: 3-DEHYDROQUINATE-DEHYDRATASE-RXN | 5-Dehydroquinate ⇌ H2O + 3-Dehydroshikimate | cytosol | 4.2.1.10 | sig:N596_03565 or puv:PUV_21100 | -
rxn19253_c: L-Arogenate hydro-lyase (decarboxylating) | Pretyrosine + H+ → L-Phenylalanine + H2O + CO2 | cytosol | 4.2.1.51, 4.2.1.91 | pkr:AYO71_20925 or vbr:A6E01_16510 or fva:FV113G1_16900 or sig:N596_03525 | -
rxn37694_c: L-arogenate:2-oxoglutarate aminotransferase | Oxaloacetate + Pretyrosine ⇌ L-Aspartate + Prephenate | cytosol | 2.6.1.57, 2.6.1.78 | mdv:C5Q96_00430 | -
rxn33346_c: Prephenate Dehydratase | Prephenate + H+ → Phenylpyruvate + H2O + CO2 | cytosol | 4.2.1.51, 4.2.1.91 | pkr:AYO71_20925 or vbr:A6E01_16510 or fva:FV113G1_16900 or sig:N596_03525 | -
rxn33078_c: Prephenate Dehydrogenase | NAD + Prephenate → NADH + CO2 + p-hydroxyphenylpyruvate | cytosol | 1.3.1.12 | ski:D7D50_07145 | -
rxn38069_c: Dahpsyn-Rxn.N | H2O + Phosphoenolpyruvate + D-Erythrose4-phosphate → DAHP + Phosphate | cytosol | 2.5.1.54, 4.1.2.15 | ski:D7D50_05245 | -
rxn32559_c: 3-Dehydroquinate-Synthase-Rxn.D | DAHP → Phosphate + 5-Dehydroquinate | cytosol | 4.2.3.4 | sig:N596_03555 | -
rxn38710_c: ATP:shikimate 3-phosphotransferase | ATP + Shikimate ⇌ 3-phosphoshikimate + ADP + H+ | cytosol | 2.7.1.71 | sig:N596_03530 | -
rxn33166_c: 3-Phosphoshikimate 1-Carboxyvinyltransferase | Phosphoenolpyruvate + 3-phosphoshikimate → Phosphate + 5-O--1-Carboxyvinyl-3-phosphoshikimate | cytosol | 2.5.1.19 | sig:N596_03535 | -
rxn32460_c: Chorismate Synthase | 5-O--1-Carboxyvinyl-3-phosphoshikimate → Phosphate + Chorismate | cytosol | 4.2.3.5 | ski:D7D50_07140 | -
rxn38043_c: ANS | L-Glutamine + Chorismate → Pyruvate + L-Glutamate + Anthranilate + H+ | cytosol | 4.1.3.27 | ski:D7D50_06690 or ski:D7D50_06695 or bba:Bd0234 | -
rxn38274_c: ANPRT | Anthranilate + PRPP → N-5-phosphoribosyl-anthranilate + PPi + H+ | cytosol | 2.4.2.18 | daa:AKL17_1428 or ski:D7D50_06700 | -
rxn28082_c: Pra Isomerase | N-5-phosphoribosyl-anthranilate ⇌ 1-(2-carboxyphenylamino)-1-deoxyribulose 5-phosphate | cytosol | 5.3.1.24 | llj:LG36_0914 or ski:D7D50_06710 | -
rxn33706_c: 1-(2-Carboxyphenylamino)-1-deoxy-D-ribulose-5-phosphate | 1-(2-carboxyphenylamino)-1-deoxyribulose 5-phosphate + H+ → Indoleglycerol phosphate + H2O + CO2 | cytosol | 4.1.1.48 | ski:D7D50_06705 | -
rxn33281_c: (1S,2R)-1-C-(Indol-3-Yl)Glycerol 3-Phosphate D-Glyceraldehyde-3-Phosphate-Lyase | Indoleglycerol phosphate ⇌ Glyceraldehyde3-phosphate + indol | cytosol | 4.1.2.8, 4.2.1.20 | ski:D7D50_06715 or ski:D7D50_06720 or ski:D7D50_00225 | -
rxn30979_c: L-Serine hydro-lyase (adding indoleglycerol-phosphate) | L-Serine + indol → L-Tryptophan + H2O | cytosol | 4.2.1.122, 4.2.1.20 | ski:D7D50_06715 or ski:D7D50_06720 or ski:D7D50_00225 | -
rxn32242_c: Chorismate Pyruvate-Lyase (Amino-Accepting; Anthranilate-Forming) | NH3 + Chorismate → H2O + Pyruvate + H+ + Anthranilate | cytosol | 4.1.3.27 | ski:D7D50_06690 or ski:D7D50_06695 or bba:Bd0234 | -
rxn33299_c: Chorismate Mutase | Chorismate → Prephenate | cytosol | 5.4.99.5 | ski:D7D50_08520 | -